A KEGG organism pathway
Organism: Spiroplasma mirum ATCC 29335 SMCA (Prokaryotes > Bacteria > Mycoplasmatota > Spiroplasma)
Derived from the reference map by orthology, which does not show that the pathway is active here.

Reaction sequence 1 (genes listed for only part of it)
(1) beta-D-Glucose 6-phosphate => D-Glucono-1,5-lactone 6-phosphate. Reaction R02736 or R10907. No gene is listed for this step.
(2) D-Glucono-1,5-lactone 6-phosphate => 6-Phospho-D-gluconate. Reaction R02035. No gene is listed for this step.
(3) 6-Phospho-D-gluconate => D-Ribulose 5-phosphate. Reaction R01528 or R10221. No gene is listed for this step.
(4) D-Ribulose 5-phosphate <=> D-Xylulose 5-phosphate (R01529, EC 5.1.3.1). Catalysed by ribulose-phosphate 3-epimerase: P344_05765.
(5) From the product of step 3: D-Ribulose 5-phosphate <=> D-Ribose 5-phosphate. D-Ribose 5-phosphate <=> D-Ribulose 5-phosphate (R01056, EC 5.3.1.6). Catalysed by ribose 5-phosphate isomerase B: P344_06140.
(6) D-Ribose 5-phosphate + D-Xylulose 5-phosphate <=> Sedoheptulose 7-phosphate + D-Glyceraldehyde 3-phosphate. Sedoheptulose 7-phosphate + D-Glyceraldehyde 3-phosphate <=> D-Ribose 5-phosphate + D-Xylulose 5-phosphate (R01641, EC 2.2.1.1). Catalysed by transketolase: P344_03330.
(7) Sedoheptulose 7-phosphate + D-Glyceraldehyde 3-phosphate <=> D-Erythrose 4-phosphate + D-Fructose 6-phosphate. Reaction R08575. No gene is listed for this step.
(8) D-Erythrose 4-phosphate + D-Xylulose 5-phosphate <=> D-Fructose 6-phosphate + D-Glyceraldehyde 3-phosphate. D-Fructose 6-phosphate + D-Glyceraldehyde 3-phosphate <=> D-Erythrose 4-phosphate + D-Xylulose 5-phosphate (R01067, EC 2.2.1.1). Catalysed by transketolase: P344_03330.
(9) D-Fructose 6-phosphate <=> alpha-D-Glucose 6-phosphate. alpha-D-Glucose 6-phosphate <=> D-Fructose 6-phosphate (R13199, EC 5.3.1.9). Catalysed by glucose-6-phosphate isomerase: P344_01545.
(10) alpha-D-Glucose 6-phosphate <=> beta-D-Glucose 6-phosphate (R02739, EC 5.3.1.9). Catalysed by glucose-6-phosphate isomerase: P344_01545.

Reaction sequence 2 (genes listed for only part of it)
(1) D-Ribulose 5-phosphate + Formaldehyde <=> D-arabino-Hex-3-ulose 6-phosphate. Reaction R05338. No gene is listed for this step.
(2) D-arabino-Hex-3-ulose 6-phosphate <=> D-Fructose 6-phosphate. Reaction R05339. No gene is listed for this step.
(3) D-Fructose 6-phosphate => D-Fructose 1,6-bisphosphate. ATP + D-Fructose 6-phosphate <=> ADP + D-Fructose 1,6-bisphosphate (R00756, EC 2.7.1.11). Catalysed by 6-phosphofructokinase 1: P344_04170.
(4) D-Fructose 1,6-bisphosphate <=> D-Glyceraldehyde 3-phosphate. D-Fructose 1,6-bisphosphate <=> Glycerone phosphate + D-Glyceraldehyde 3-phosphate (R01068, EC 4.1.2.13). Catalysed by fructose-bisphosphate aldolase, class II: P344_06955.

Further reactions
- D-Ribose 5-phosphate <=> 5-Phospho-alpha-D-ribose 1-diphosphate. ATP + D-Ribose 5-phosphate <=> AMP + 5-Phospho-alpha-D-ribose 1-diphosphate (R01049, EC 2.7.6.1). Catalysed by ribose-phosphate pyrophosphokinase: P344_06125.
- D-Glyceraldehyde 3-phosphate => 3-Phospho-D-glycerate. D-Glyceraldehyde 3-phosphate + NADP+ + H2O <=> 3-Phospho-D-glycerate + NADPH + H+ (R01058, EC 1.2.1.9). Catalysed by glyceraldehyde-3-phosphate dehydrogenase (NADP+): P344_02535.
- D-Fructose 1,6-bisphosphate => D-Fructose 6-phosphate. D-Fructose 1,6-bisphosphate + H2O <=> D-Fructose 6-phosphate + Orthophosphate (R00762, EC 3.1.3.11). Catalysed by fructose-1,6-bisphosphatase II: P344_00925.
- alpha-D-Glucose 6-phosphate <=> beta-D-Fructose 6-phosphate (R02740, EC 5.3.1.9). Catalysed by glucose-6-phosphate isomerase: P344_01545.
- alpha-D-Ribose 1-phosphate <=> D-Ribose 5-phosphate (R01057, EC 5.4.2.2). Catalysed by phosphoglucomutase: P344_05870.
- 2-Deoxy-D-ribose 5-phosphate <=> D-Glyceraldehyde 3-phosphate. 2-Deoxy-D-ribose 5-phosphate <=> D-Glyceraldehyde 3-phosphate + Acetaldehyde (R01066, EC 4.1.2.4). Catalysed by deoxyribose-phosphate aldolase: P344_05440.

Compounds on the reference map, across all species
Pyruvate; D-Glucose; D-Fructose 6-phosphate; D-Ribose 5-phosphate; D-Glyceraldehyde 3-phosphate; 5-Phospho-alpha-D-ribose 1-diphosphate; D-Ribose; 3-Phospho-D-glycerate; D-Glucono-1,5-lactone; D-Ribulose 5-phosphate; 2-Dehydro-3-deoxy-D-gluconate; beta-D-Glucose; D-Xylulose 5-phosphate; D-Gluconic acid; D-Glycerate; D-Erythrose 4-phosphate; 6-Phospho-D-gluconate; D-Fructose 1,6-bisphosphate; D-Glyceraldehyde; alpha-D-Ribose 1-phosphate; 2-Phospho-D-glycerate; alpha-D-Glucose 6-phosphate; 2-Deoxy-D-ribose 1-phosphate; 2-Deoxy-D-ribose 5-phosphate; D-Ribose 1,5-bisphosphate; beta-D-Glucose 6-phosphate; D-Ribulose 1,5-bisphosphate; 6-Phospho-2-dehydro-D-gluconate; D-Glucono-1,5-lactone 6-phosphate; Deoxyribose; Sedoheptulose; 2-Amino-2-deoxy-D-gluconate; 2-Dehydro-3-deoxy-6-phospho-D-gluconate; Sedoheptulose 7-phosphate; D-arabino-Hex-3-ulose 6-phosphate; 2-Keto-D-gluconic acid; D-Glucosaminate-6-phosphate

The pathway described above: Pentose phosphate pathway - Spiroplasma mirum ATCC 29335 SMCA
KEGG pathway smia00030
Class: Metabolism > Carbohydrate metabolism

The pentose phosphate pathway is a process of glucose turnover that produces NADPH as reducing equivalents and pentoses as essential parts of nucleotides. There are two different phases in the pathway. One is irreversible oxidative phase in which glucose-6P is converted to ribulose-5P by oxidative decarboxylation, and NADPH is generated. The other is reversible non-oxidative phase in which phosphorylated sugars are interconverted to generate xylulose-5P, ribulose-5P, and ribose-5P. Phosphoribosyl pyrophosphate (PRPP) formed from ribose-5P is an activated compound used in the biosynthesis of histidine and purine/pyrimidine nucleotides. This pathway map also shows the Entner-Doudoroff pathway where 6-P-gluconate is dehydrated and then cleaved into pyruvate and glyceraldehyde-3P.

Modules complete in this genome
- PRPP biosynthesis, ribose-5P => PRPP (M00005)

Related pathways
- Glycolysis / Gluconeogenesis; Pentose and glucuronate interconversions; Galactose metabolism; Purine metabolism; Pyrimidine metabolism; Glyoxylate and dicarboxylate metabolism
